Pathway: Carbon fixation in photosynthetic organisms - Histoplasma mississippiense
KEGG pathway aje00710
Organism: Histoplasma mississippiense (Eukaryotes > Fungi > Ascomycetes > Eurotiomycetes)
Genes are placed on KEGG's reference pathway by orthology. The organism may not use every step.
Class: Metabolism > Energy metabolism

Reductive pentose phosphate cycle (Calvin cycle) (module M00165, partly present):
(1) CO2 + D-Ribulose 1,5-bisphosphate => 3-Phospho-D-glycerate. Reaction R00024. No gene is listed for this step.
(2) 3-Phospho-D-glycerate => 3-Phospho-D-glyceroyl phosphate. ATP + 3-Phospho-D-glycerate <=> ADP + 3-Phospho-D-glyceroyl phosphate (R01512, EC 2.7.2.3). Catalysed by phosphoglycerate kinase: HCAG_03385.
(3) 3-Phospho-D-glyceroyl phosphate => D-Glyceraldehyde 3-phosphate. D-Glyceraldehyde 3-phosphate + Orthophosphate + NAD+ <=> 3-Phospho-D-glyceroyl phosphate + NADH + H+ (R01061, EC 1.2.1.12). Catalysed by glyceraldehyde 3-phosphate dehydrogenase (phosphorylating): HCAG_04910.
(4) D-Glyceraldehyde 3-phosphate => Glycerone phosphate. Reaction R01015. No gene is listed for this step.
(5) D-Glyceraldehyde 3-phosphate + Glycerone phosphate => D-Fructose 1,6-bisphosphate. D-Fructose 1,6-bisphosphate <=> Glycerone phosphate + D-Glyceraldehyde 3-phosphate (R01068, EC 4.1.2.13). Catalysed by fructose-bisphosphate aldolase, class II: HCAG_00010.
(6) D-Fructose 1,6-bisphosphate => D-Fructose 6-phosphate. D-Fructose 1,6-bisphosphate + H2O <=> D-Fructose 6-phosphate + Orthophosphate (R00762, EC 3.1.3.11). Catalysed by fructose-1,6-bisphosphatase I: HCAG_03322.
(7) D-Fructose 6-phosphate + D-Glyceraldehyde 3-phosphate <=> D-Erythrose 4-phosphate + D-Xylulose 5-phosphate (R01067, EC 2.2.1.1). Catalysed by transketolase: HCAG_05000.
(8) D-Erythrose 4-phosphate + Glycerone phosphate => Sedoheptulose 1,7-bisphosphate. Sedoheptulose 1,7-bisphosphate <=> Glycerone phosphate + D-Erythrose 4-phosphate (R01829, EC 4.1.2.13). Catalysed by fructose-bisphosphate aldolase, class II: HCAG_00010.
(9) From the product of step 7: D-Erythrose 4-phosphate + D-Fructose 6-phosphate => Sedoheptulose 7-phosphate + D-Glyceraldehyde 3-phosphate. Sedoheptulose 7-phosphate + D-Glyceraldehyde 3-phosphate <=> D-Erythrose 4-phosphate + D-Fructose 6-phosphate (R08575, EC 2.2.1.2). Catalysed by transaldolase: HCAG_00638.
(10) From the product of step 8: Sedoheptulose 1,7-bisphosphate => Sedoheptulose 7-phosphate. Reaction R01845. No gene is listed for this step.
(11) Sedoheptulose 7-phosphate + D-Glyceraldehyde 3-phosphate <=> D-Ribose 5-phosphate + D-Xylulose 5-phosphate (R01641, EC 2.2.1.1). Catalysed by transketolase: HCAG_05000.
(12) D-Ribose 5-phosphate <=> D-Ribulose 5-phosphate (R01056, EC 5.3.1.6). Catalysed by ribose 5-phosphate isomerase A: HCAG_04939.
(13) From the product of step 11: D-Xylulose 5-phosphate => D-Ribulose 5-phosphate. D-Ribulose 5-phosphate <=> D-Xylulose 5-phosphate (R01529, EC 5.1.3.1). Catalysed by ribulose-phosphate 3-epimerase: HCAG_08275.
(14) D-Ribulose 5-phosphate => D-Ribulose 1,5-bisphosphate. Reaction R01523. No gene is listed for this step.

C4-dicarboxylic acid cycle, phosphoenolpyruvate carboxykinase type (module M00170, partly present):
(1) Phosphoenolpyruvate => Oxaloacetate. Reaction R00345. No gene is listed for this step.
(2) Oxaloacetate <=> L-Aspartate. L-Aspartate + 2-Oxoglutarate <=> Oxaloacetate + L-Glutamate (R00355, EC 2.6.1.1). Catalysed by aspartate aminotransferase, cytoplasmic: HCAG_03751, HCAG_08678; aspartate aminotransferase, mitochondrial: HCAG_06102.
(3) L-Aspartate <=> Oxaloacetate. Reaction R00355 (HCAG_03751, HCAG_08678, HCAG_06102), as in step 2 of module M00170.
(4) Oxaloacetate => Phosphoenolpyruvate. ATP + Oxaloacetate <=> ADP + Phosphoenolpyruvate + CO2 (R00341, EC 4.1.1.49). Catalysed by phosphoenolpyruvate carboxykinase (ATP): HCAG_05681.

Further reactions:
* Oxaloacetate => (S)-Malate. (S)-Malate + NAD+ <=> Oxaloacetate + NADH + H+ (R00342, EC 1.1.1.37). Catalysed by malate dehydrogenase: HCAG_03969, HCAG_06901.
* Pyruvate <=> L-Alanine. L-Alanine + 2-Oxoglutarate <=> Pyruvate + L-Glutamate (R00258, EC 2.6.1.2). Catalysed by alanine transaminase: HCAG_05679.
* (S)-Malate <=> Pyruvate + CO2. (S)-Malate + NADP+ <=> Pyruvate + CO2 + NADPH + H+ (R00216, EC 1.1.1.40). Catalysed by malate dehydrogenase (oxaloacetate-decarboxylating)(NADP+): HCAG_07375.
